A KEGG organism pathway
Organism: Achromobacter deleyi (Prokaryotes > Bacteria > Betaproteobacteria > Achromobacter)
Genes are placed on KEGG's reference pathway by orthology. The organism may not use every step.

## Interactions and regulation (reference wiring, genes placed by orthology)
- Key: -> activation, -| inhibition, => induced expression, =| repressed expression, --- binding, -+- dissociation, ..> indirect effect, -/- lost interaction, ... state change.
- Orthophosphate is linked to phoR (relation type not given)
- phoR -> phoB (phosphorylation)
- Nitrate/Nitrite is linked to HLG70_09070 [narX] (relation type not given)
- HLG70_09070 [narX] -> HLG70_09065 [narL] (phosphorylation)
- HLG70_09065 [narL] =| HLG70_26860 [frdA]; HLG70_26845 [frdB]; HLG70_26850 [frdC]; sdhC
- HLG70_09065 [narL] => HLG70_09110 [narG]; narH; narJ; narI
- Potassium cation is linked to HLG70_15530 [envZ]/HLG70_16960 [envZ] (relation type not given)
- HLG70_15530 [envZ]/HLG70_16960 [envZ] -> ompR/HLG70_16965 [ompR] (phosphorylation)
- HLG70_12345 [phoP] => HLG70_08615 [phoN]
- HLG70_03955 [cpxR] => HLG70_14120 [degP]/HLG70_15115 [degP]
- D-Glucose is linked to HLG70_27045 [rcsC]/HLG70_07100 [rcsC]/HLG70_07110 [rcsC] (relation type not given)
- Copper is linked to HLG70_19500 [cusS] (relation type not given)
- HLG70_19500 [cusS] -> HLG70_19495 [cusR] (phosphorylation)
- HLG70_29115 [evgS] -> HLG70_29125 [evgA] (phosphorylation)
- Potassium cation -> HLG70_16590 [kdpD]
- HLG70_16590 [kdpD] -> kdpE (phosphorylation)
- kdpE => kdpA; kdpB; kdpC
- HLG70_18160 [tctE] group (HLG70_18160 [tctE], HLG70_19005 [tctE], HLG70_21745 [tctE], HLG70_15945 [tctE]) -> HLG70_18165 [tctD] group (HLG70_18165 [tctD], HLG70_19000 [tctD], HLG70_21740 [tctD], HLG70_25100 [tctD], HLG70_15940 [tctD]) (phosphorylation)
- HLG70_18165 [tctD] group => HLG70_18150 [tctA] group (HLG70_18150 [tctA], HLG70_18120 [tctA], HLG70_21760 [tctA], HLG70_09230 [tctA], HLG70_16295 [tctA], HLG70_07020 [tctA]); HLG70_18115 [tctB] group (HLG70_18115 [tctB], HLG70_18155 [tctB], HLG70_21755 [tctB], HLG70_16300 [tctB], HLG70_07025 [tctB]); HLG70_21750 [tctC] group (HLG70_21750 [tctC], HLG70_08485 [tctC], HLG70_08995 [tctC], HLG70_13550 [tctC], HLG70_26825 [tctC], HLG70_16810 [tctC])
- HLG70_10005 [glnD] -> HLG70_10715 [glnB]
- HLG70_10715 [glnB] -> HLG70_06210 [glnL]
- HLG70_06210 [glnL] -> ntrC (phosphorylation)
- ntrC => HLG70_21860 [glnA]
- Nitrogen is linked to HLG70_06210 [glnL] and HLG70_23440 [ntrY] (relation type not given)
- HLG70_23440 [ntrY] -> HLG70_23445 [ntrX] (phosphorylation)
- HLG70_07525 [atoC] => HLG70_23940 [atoE]; HLG70_21245 [ACAT] group (HLG70_21245 [ACAT], HLG70_01740 [ACAT], HLG70_02055 [ACAT], HLG70_04865 [ACAT], HLG70_11595 [ACAT])
- Succinate/(S)-Malate/L-Aspartate is linked to HLG70_12940 [dctB] (relation type not given)
- HLG70_12940 [dctB] -> HLG70_12945 [dctD] (phosphorylation)
- HLG70_12945 [dctD] => HLG70_12935 [dctA]/HLG70_16280 [dctA]
- rpoN/HLG70_06645 [rpoN] => HLG70_12655 [pilA]
- the complex of cheA + HLG70_09720 [aer] group (HLG70_09720 [aer], HLG70_10175 [aer], HLG70_26030 [tsr], HLG70_02490 [tsr], HLG70_04260 [tsr], HLG70_10180 [tsr], HLG70_10190 [tsr], HLG70_10195 [tsr], HLG70_10310 [tsr], HLG70_03280 [mcp], HLG70_20290 [mcp], HLG70_29370 [mcp], HLG70_10285 [mcp], HLG70_16390 [mcp], HLG70_16615 [mcp]) + cheW -> cheY/HLG70_10325 [cheY]; HLG70_10300 [cheB] (phosphorylation)
- HLG70_10300 [cheB] -| HLG70_09720 [aer] group (demethylation)
- HLG70_10305 [cheR] -> HLG70_09720 [aer] group (methylation)
- the complex of HLG70_04770 [wspA] + HLG70_04775 [wspB]/HLG70_04785 [wspD] + HLG70_04790 [wspE] -> HLG70_04800 [wspR]; HLG70_04795 [wspF] (phosphorylation)
- HLG70_04795 [wspF] -| HLG70_04770 [wspA] (demethylation)
- HLG70_04800 [wspR] is linked to 3',5'-Cyclic diGMP (relation type not given)
- HLG70_04780 [wspC] -> HLG70_04770 [wspA] (methylation)
- HLG70_27565 [regB] -> HLG70_27560 [regA] (phosphorylation)
- HLG70_27560 [regA] => HLG70_18080 [CYC]/HLG70_07550 [CYC]; petA; HLG70_20920 [CYTB]; HLG70_20925 [CYC1]; ccoN; ccoO; HLG70_02365 [ccoQ]; ccoP; HLG70_23280 [cydA]/HLG70_25610 [cydA]/HLG70_16985 [cydA]; cydB/HLG70_16980 [cydB]; cydX
- flgM -| HLG70_25440 [fliA]/HLG70_10350 [fliA]

## Genes
- phoR (HLG70_19490): phosphate regulon sensor histidine kinase PhoR [K07636; EC 2.7.13.3]
- phoB (HLG70_19485): phosphate regulon transcriptional regulator PhoB [K07657]
- pstS (HLG70_28930): phosphate ABC transporter substrate-binding protein PstS [K02040]
- pstS (HLG70_07470): phosphate ABC transporter substrate-binding protein PstS [K02040]
- HLG70_12345: response regulator transcription factor [K07660]
- HLG70_08615: phosphatase PAP2 family protein [K09474; EC 3.1.3.2]
- HLG70_15530: HAMP domain-containing protein [K07638; EC 2.7.13.3]
- HLG70_16960: HAMP domain-containing protein [K07638; EC 2.7.13.3]
- HLG70_16965: response regulator [K07659]
- ompR (HLG70_15525): two-component system response regulator OmpR [K07659]
- HLG70_03955: response regulator transcription factor [K07662]
- HLG70_14120: DegQ family serine endoprotease [K04771; EC 3.4.21.107]
- HLG70_15115: DegQ family serine endoprotease [K04771; EC 3.4.21.107]
- HLG70_19325: MdtA/MuxA family multidrug efflux RND transporter periplasmic adaptor subunit [K07799]
- HLG70_09135: efflux RND transporter periplasmic adaptor subunit [K07799]
- HLG70_19320: MdtB/MuxB family multidrug efflux RND transporter permease subunit [K07788]
- HLG70_09140: multidrug efflux RND transporter permease subunit [K07788]
- HLG70_19315: multidrug efflux RND transporter permease subunit [K07789]
- HLG70_09145: efflux RND transporter permease subunit [K07789]
- HLG70_19500: heavy metal sensor histidine kinase [K07644; EC 2.7.13.3]
- HLG70_19495: heavy metal response regulator transcription factor [K07665]
- flhD (HLG70_10345): flagellar transcriptional regulator FlhD [K02403]
- flhC (HLG70_10340): flagellar transcriptional regulator FlhC [K02402]
- HLG70_10355: flagellin FliC [K02406]
- HLG70_25440: sigma-70 family RNA polymerase sigma factor [K02405]
- HLG70_10350: RNA polymerase sigma factor FliA [K02405]
- HLG70_05140: MotA/TolQ/ExbB proton channel family protein [K02556]
- motA (HLG70_10335): flagellar motor stator protein MotA [K02556]
- HLG70_16590: sensor histidine kinase KdpD [K07646; EC 2.7.13.3]
- kdpE (HLG70_16595): two-component system response regulator KdpE [K07667]
- kdpA (HLG70_16575): potassium-transporting ATPase subunit KdpA [K01546]
- kdpB (HLG70_16580): potassium-transporting ATPase subunit KdpB [K01547; EC 7.2.2.6]
- kdpC (HLG70_16585): potassium-transporting ATPase subunit KdpC [K01548]
- HLG70_18160: sensor histidine kinase [K07649; EC 2.7.13.3]
- HLG70_19005: extracellular solute-binding protein [K07649; EC 2.7.13.3]
- HLG70_21745: sensor histidine kinase N-terminal domain-containing protein [K07649; EC 2.7.13.3]
- HLG70_15945: sensor histidine kinase N-terminal domain-containing protein [K07649; EC 2.7.13.3]
- HLG70_18165: response regulator [K07774]
- HLG70_19000: response regulator transcription factor [K07774]
- HLG70_21740: response regulator [K07774]
- HLG70_25100: response regulator transcription factor [K07774]
- HLG70_15940: response regulator transcription factor [K07774]
- HLG70_18150: tripartite tricarboxylate transporter permease [K07793]
- HLG70_18120: tripartite tricarboxylate transporter permease [K07793]
- HLG70_21760: tripartite tricarboxylate transporter permease [K07793]
- HLG70_09230: tripartite tricarboxylate transporter permease [K07793]
- HLG70_16295: tripartite tricarboxylate transporter permease [K07793]
- HLG70_07020: tripartite tricarboxylate transporter permease [K07793]
- HLG70_18115: tripartite tricarboxylate transporter TctB family protein [K07794]
- HLG70_18155: tripartite tricarboxylate transporter TctB family protein [K07794]
- HLG70_21755: tripartite tricarboxylate transporter TctB family protein [K07794]
- HLG70_16300: tripartite tricarboxylate transporter TctB family protein [K07794]
- HLG70_07025: tripartite tricarboxylate transporter TctB family protein [K07794]
- HLG70_21750: tripartite tricarboxylate transporter substrate binding protein [K07795]
- HLG70_08485: tripartite tricarboxylate transporter substrate binding protein [K07795]
- HLG70_08995: tripartite tricarboxylate transporter substrate binding protein [K07795]
- HLG70_13550: tripartite tricarboxylate transporter substrate binding protein [K07795]
- HLG70_26825: tripartite tricarboxylate transporter substrate binding protein [K07795]
- HLG70_16810: tripartite tricarboxylate transporter substrate binding protein BugD [K07795]
- HLG70_20670: COX15/CtaA family protein [K02259; EC 1.17.99.9]
- dnaA (HLG70_21645): chromosomal replication initiator protein DnaA [K02313]
- HLG70_18920: D-alanine--poly(phosphoribitol) ligase [K03367; EC 6.1.1.13]
- HLG70_18925: membrane-bound O-acyltransferase [K03739]
- HLG70_18940: acyl carrier protein [K14188; EC 6.1.1.13]
- HLG70_18935: D-alanyl-lipoteichoic acid biosynthesis protein DltD [K03740]
- HLG70_28320: DltD [K03740]
- HLG70_00465: CoA ester lyase [K01644; EC 4.1.3.34]
- HLG70_02315: CoA ester lyase [K01644; EC 4.1.3.34]
- HLG70_03055: CoA ester lyase [K01644; EC 4.1.3.34]
- HLG70_06575: CoA ester lyase [K01644; EC 4.1.3.34]
- HLG70_08065: CoA ester lyase [K01644; EC 4.1.3.34]
- HLG70_09070: type IV pili methyl-accepting chemotaxis transducer N-terminal domain-containing protein [K07673; EC 2.7.13.3]
- HLG70_09065: response regulator [K07684]
- HLG70_09110: nitrate reductase subunit alpha [K00370; EC 1.7.5.1, 1.7.99.-]
- narH (HLG70_09105): nitrate reductase subunit beta [K00371; EC 1.7.5.1, 1.7.99.-]
- narI (HLG70_09095): respiratory nitrate reductase subunit gamma [K00374; EC 1.7.5.1, 1.7.99.-]
- narJ (HLG70_09100): nitrate reductase molybdenum cofactor assembly chaperone [K00373]
- HLG70_26860: FAD-binding protein [K00244; EC 1.3.5.1]
- HLG70_26845: succinate dehydrogenase/fumarate reductase iron-sulfur subunit [K00245; EC 1.3.5.1]
- HLG70_26850: succinate dehydrogenase [K00246]
- sdhC (HLG70_26855): succinate dehydrogenase, cytochrome b556 subunit [K00247]
- HLG70_27045: response regulator [K07677; EC 2.7.13.3]
- HLG70_07100: response regulator [K07677; EC 2.7.13.3]
- HLG70_07110: response regulator [K07677; EC 2.7.13.3]
- HLG70_27040: response regulator [K07687]
- HLG70_07095: response regulator transcription factor [K07687]
- HLG70_12090: response regulator transcription factor [K07687]
- HLG70_29115: response regulator [K07679; EC 2.7.13.3]
- HLG70_29125: response regulator transcription factor [K07690]
- HLG70_02535: beta-lactamase [K01467; EC 3.5.2.6]
- HLG70_29060: fimbrial biogenesis outer membrane usher protein [K07347]
- HLG70_12400: pilus assembly protein N-terminal domain-containing protein [K02280]
- tadA (HLG70_12395): Flp pilus assembly complex ATPase component TadA [K02283; EC 7.4.2.8]
- HLG70_12390: type II secretion system F family protein [K12510]
- HLG70_12385: type II secretion system F family protein [K12511]
- HLG70_10005: [protein-PII] uridylyltransferase [K00990; EC 2.7.7.59]
- HLG70_10715: P-II family nitrogen regulator [K04751]
- HLG70_06210: PAS domain-containing protein [K07708; EC 2.7.13.3]
- ntrC (HLG70_06215): nitrogen regulation protein NR(I) [K07712]
- HLG70_21860: glutamine synthetase [K01915; EC 6.3.1.2]
- HLG70_23440: HAMP domain-containing protein [K13598; EC 2.7.13.3]
- HLG70_23445: response regulator [K13599]
- HLG70_07525: sigma-54-dependent Fis family transcriptional regulator [K07714]
- HLG70_23940: short-chain fatty acid transporter [K02106]
- HLG70_21245: acetyl-CoA C-acetyltransferase [K00626; EC 2.3.1.9]
- HLG70_01740: acetyl-CoA C-acetyltransferase [K00626; EC 2.3.1.9]
- HLG70_02055: acetyl-CoA C-acyltransferase family protein [K00626; EC 2.3.1.9]
- HLG70_04865: acetyl-CoA C-acyltransferase [K00626; EC 2.3.1.9]
- HLG70_11595: acetyl-CoA C-acyltransferase family protein [K00626; EC 2.3.1.9]
- HLG70_12940: sensor histidine kinase [K10125; EC 2.7.13.3]
- HLG70_12945: sigma-54-dependent Fis family transcriptional regulator [K10126]
- HLG70_12935: dicarboxylate/amino acid:cation symporter [K11103]
- HLG70_16280: C4-dicarboxylate transporter DctA [K11103]
- rpoN (HLG70_21110): RNA polymerase factor sigma-54 [K03092]
- HLG70_06645: RNA polymerase factor sigma-54 [K03092]
- HLG70_12655: prepilin-type cleavage/methylation domain-containing protein [K02650]
- HLG70_10305: chemotaxis protein CheR [K00575; EC 2.1.1.80]
- HLG70_03280: MCP four helix bundle domain-containing protein [K03406]
- HLG70_20290: Tar ligand binding domain-containing protein [K03406]
- HLG70_29370: PAS domain S-box protein [K03406]
- HLG70_10285: chemotaxis protein [K03406]
- HLG70_16390: MCP four helix bundle domain-containing protein [K03406]
- HLG70_16615: cache domain-containing protein [K03406]
- HLG70_26030: Tar ligand binding domain-containing protein [K05874]
- HLG70_02490: MCP four helix bundle domain-containing protein [K05874]
- HLG70_04260: Tar ligand binding domain-containing protein [K05874]
- HLG70_10180: Tar ligand binding domain-containing protein [K05874]
- HLG70_10190: Tar ligand binding domain-containing protein [K05874]
- HLG70_10195: Tar ligand binding domain-containing protein [K05874]
- HLG70_10310: Tar ligand binding domain-containing protein [K05874]
- HLG70_09720: PAS domain-containing protein [K03776]
- HLG70_10175: PAS domain S-box protein [K03776]
- cheW (HLG70_10315): chemotaxis protein CheW [K03408]
- cheA (HLG70_10320): chemotaxis protein CheA [K03407; EC 2.7.13.3]
- cheY (HLG70_10295): chemotaxis response regulator CheY [K03413]
- HLG70_10325: response regulator [K03413]
- HLG70_10300: chemotaxis response regulator protein-glutamate methylesterase [K03412; EC 3.1.1.61, 3.5.1.44]
- HLG70_04780: chemotaxis protein CheR [K13486]
- HLG70_04770: methyl-accepting chemotaxis protein [K13487]
- HLG70_04775: chemotaxis protein CheW [K13488]
- HLG70_04785: purine-binding chemotaxis protein CheW [K13489]
- HLG70_04790: hybrid sensor histidine kinase/response regulator [K13490]
- HLG70_04795: chemotaxis response regulator protein-glutamate methylesterase [K13491; EC 3.1.1.61]
- HLG70_04800: PleD family two-component system response regulator [K11444; EC 2.7.7.65]
- HLG70_13160: TRAP transporter large permease [K11690]
- HLG70_06025: TRAP transporter large permease subunit [K11690]
- HLG70_04215: TRAP transporter large permease [K11690]
- ttrA (HLG70_11485): tetrathionate reductase subunit TtrA [K08357]
- HLG70_11495: 4Fe-4S dicluster domain-containing protein [K08358]
- nrfD (HLG70_11490): polysulfide reductase NrfD [K08359]
- HLG70_08330: response regulator transcription factor [K14987]
- HLG70_21595: amino acid ABC transporter ATP-binding protein [K10004; EC 7.4.2.1]
- HLG70_21600: ABC transporter permease subunit [K10002]
- HLG70_21605: amino acid ABC transporter permease [K10003]
- HLG70_21610: amino acid ABC transporter substrate-binding protein [K10001]
- HLG70_23010: Crp/Fnr family transcriptional regulator [K10914]
- HLG70_24940: Crp/Fnr family transcriptional regulator [K10914]
- HLG70_11675: Crp/Fnr family transcriptional regulator [K10914]
- HLG70_11360: crotonase/enoyl-CoA hydratase family protein [K13816]
- HLG70_27565: HAMP domain-containing histidine kinase [K15011; EC 2.7.13.3]
- HLG70_27560: response regulator transcription factor [K15012]
- petA (HLG70_20915): ubiquinol-cytochrome c reductase iron-sulfur subunit [K00411; EC 7.1.1.8]
- HLG70_20920: cytochrome bc complex cytochrome b subunit [K00412]
- HLG70_20925: cytochrome c1 [K00413]
- HLG70_18080: c-type cytochrome [K08738]
- HLG70_07550: c-type cytochrome [K08738]
- ccoN (HLG70_02355): cytochrome-c oxidase, cbb3-type subunit I [K00404; EC 7.1.1.9]
- ccoO (HLG70_02360): cytochrome-c oxidase, cbb3-type subunit II [K00405]
- HLG70_02365: CcoQ/FixQ family Cbb3-type cytochrome c oxidase assembly chaperone [K00407]
- ccoP (HLG70_02370): cytochrome-c oxidase, cbb3-type subunit III [K00406]
- HLG70_23280: cytochrome ubiquinol oxidase subunit I [K00425; EC 7.1.1.7]
- HLG70_25610: cytochrome ubiquinol oxidase subunit I [K00425; EC 7.1.1.7]
- HLG70_16985: cytochrome ubiquinol oxidase subunit I [K00425; EC 7.1.1.7]
- cydB (HLG70_23285): cytochrome d ubiquinol oxidase subunit II [K00426; EC 7.1.1.7]
- cydB (HLG70_25605): cytochrome d ubiquinol oxidase subunit II [K00426; EC 7.1.1.7]
- HLG70_16980: cytochrome d ubiquinol oxidase subunit II [K00426; EC 7.1.1.7]
- cydX (HLG70_23290): cytochrome bd-I oxidase subunit CydX [K00424; EC 7.1.1.7]
- HLG70_19450: TolC family outer membrane protein [K12340]
- HLG70_01835: polysaccharide biosynthesis/export family protein [K01991]
- HLG70_06355: polysaccharide biosynthesis/export family protein [K01991]
- HLG70_03800: low molecular weight phosphotyrosine protein phosphatase [K25307; EC 3.1.3.48]
- HLG70_01840: AAA family ATPase [K16692; EC 2.7.10.3]
- wecB (HLG70_22635): UDP-N-acetylglucosamine 2-epimerase (non-hydrolyzing) [K01791; EC 5.1.3.14]
- wecB (HLG70_07410): UDP-N-acetylglucosamine 2-epimerase (non-hydrolyzing) [K01791; EC 5.1.3.14]
- HLG70_26420: sigma-70 family RNA polymerase sigma factor [K23514]
- HLG70_07060: sigma-70 family RNA polymerase sigma factor [K23514]
- HLG70_11385: sigma-70 family RNA polymerase sigma factor [K23514]
- HLG70_14640: sigma-70 family RNA polymerase sigma factor [K23514]
- HLG70_27665: sigma-70 family RNA polymerase sigma factor [K23514]
- HLG70_27275: sigma-70 family RNA polymerase sigma factor [K23514]
- HLG70_00245: sigma-70 family RNA polymerase sigma factor [K23514]
- HLG70_24960: sigma-70 family RNA polymerase sigma factor [K23514]
- HLG70_27280: FecR domain-containing protein [K07165]
- HLG70_24965: FecR family protein [K07165]
- HLG70_26400: FecR domain-containing protein [K07165]
- HLG70_26425: FecR domain-containing protein [K07165]
- HLG70_27140: FecR family protein [K07165]
- HLG70_27190: FecR domain-containing protein [K07165]
- HLG70_27245: FecR domain-containing protein [K07165]
- HLG70_27260: FecR domain-containing protein [K07165]
- HLG70_27670: FecR domain-containing protein [K07165]
- HLG70_28755: FecR family protein [K07165]
- HLG70_00250: FecR family protein [K07165]
- HLG70_03220: FecR domain-containing protein [K07165]
- HLG70_03550: FecR domain-containing protein [K07165]
- HLG70_07055: DUF4880 domain-containing protein [K07165]
- HLG70_08005: FecR domain-containing protein [K07165]
- HLG70_08890: FecR domain-containing protein [K07165]
- HLG70_11390: FecR family protein [K07165]
- HLG70_14635: FecR domain-containing protein [K07165]
- HLG70_15835: FecR domain-containing protein [K07165]
- flgM (HLG70_10260): flagellar biosynthesis anti-sigma factor FlgM [K02398]

The pathway described above: Two-component system - Achromobacter deleyi
KEGG pathway ady02020
Class: Environmental Information Processing > Signal transduction
